One subsystem of EMBL GEMs Photobacterium kishitanii ATCC BAA 1194, a genome-scale metabolic model of Photobacterium kishitanii ATCC BAA 1194: 48 reactions and 48 genes.
The model file names no subsystems; reactions are grouped by the subsystem or pathway that their identifiers have in BiGG, VMH, KEGG or MetaCyc, so a group may be only a fragment of its pathway.

reaction | equation | compartment | EC | gene rule | PMID
Arsenate reductase | Arsenate + 2 Reduced glutathione → Arsenite + Oxidized glutathione + H2O | cytosol | 1.20.4.1 | WP_045043795.1 | -
Calcium / sodium antiporter (1:1) | Calcium [cytosol] + Sodium [periplasm] ⇌ Sodium [cytosol] + Calcium [periplasm] | several | - | WP_045042553.1 | -
Chloride transport out via proton antiport (2:1) (periplasm) | H+ [cytosol] + 2 Chloride [periplasm] → 2 Chloride [cytosol] + H+ [periplasm] | several | - | WP_036796060.1 | -
Copper (Cu+2) ABC transporter (periplasm) | ATP [cytosol] + Cu2+ [cytosol] + H2O [cytosol] → ADP [cytosol] + H+ [cytosol] + Phosphate [cytosol] + Cu2+ [periplasm] | several | 3.6.3.4 | WP_045043533.1 | -
Cyanide sulfurtransferase (periplasmic) | Hydrogen cyanide + Thiosulfate → H+ + Sulfite + Thiocyanate | periplasm | 2.8.1.1 | WP_045044869.1 or WP_045045357.1 | -
Iron (III) transport via ABC system (periplasm to cytoplasm) | ATP [cytosol] + H2O [cytosol] + Fe3+ [periplasm] → ADP [cytosol] + Fe3+ [cytosol] + H+ [cytosol] + Phosphate [cytosol] | several | 3.6.3.30 | PPBDW_RS02425 [WP_036793244_1] and PPBDW_RS02430 [WP_036793245_1] and WP_045044923.1 | -
Fe-enterobactin transport via ABC system (periplasm) | ATP [cytosol] + H2O [cytosol] + Fe-enterobactin [periplasm] → ADP [cytosol] + Fe-enterobactin [cytosol] + H+ [cytosol] + Phosphate [cytosol] | several | 3.6.3.34 | - | -
Fe-enterobactin reduction (Fe(III)-unloading) | 2 Fe-enterobactin + Reduced riboflavin → 2 Enterochelin + 2 Fe2+ + 2 H+ + Riboflavin | cytosol | - | - | -
Iron (Fe+2) transport out via proton antiport (periplasm) | Fe2+ [cytosol] + H+ [periplasm] → H+ [cytosol] + Fe2+ [periplasm] | several | - | WP_045044849.1 | -
Iron (II) transport via ABC system (periplasm) | ATP [cytosol] + H2O [cytosol] + Fe2+ [periplasm] → ADP [cytosol] + Fe2+ [cytosol] + H+ [cytosol] + Phosphate [cytosol] | several | - | PPBDW_RS18170 [WP_036791183_1] or WP_045045302.1 | -
Iron (II) transport in via proton symport (periplasm) | Fe2+ [periplasm] + H+ [periplasm] → Fe2+ [cytosol] + H+ [cytosol] | several | - | WP_045044842.1 | -
Enterochelin transport (secretion periplasm) | Enterochelin [periplasm] + H+ [periplasm] → H+ [cytosol] + Enterochelin [extracellular space] | several | - | WP_045041796.1 or WP_045045798.1 | -
Mercury (Hg+2) ABC transporter (periplasm) | ATP [cytosol] + H2O [cytosol] + Hg2+ [cytosol] → ADP [cytosol] + H+ [cytosol] + Phosphate [cytosol] + Hg2+ [periplasm] | several | - | WP_045043533.1 | -
Mercury (Hg+2) transport out via proton antiport (periplasm) | Hg2+ [cytosol] + H+ [periplasm] → H+ [cytosol] + Hg2+ [periplasm] | several | - | WP_045044849.1 | -
Magnesium (+2) transport in via diffusion | Magnesium [periplasm] → Magnesium [cytosol] | several | - | WP_045041440.1 | -
Magnesium (Mg+2) ABC transporter (ubtake, periplasm) | ATP [cytosol] + H2O [cytosol] + Magnesium [periplasm] → ADP [cytosol] + H+ [cytosol] + Magnesium [cytosol] + Phosphate [cytosol] | several | 3.6.3.2 | WP_045045245.1 | -
Molybdate transport via ABC system (periplasm) | ATP [cytosol] + H2O [cytosol] + Molybdate [periplasm] → ADP [cytosol] + H+ [cytosol] + Molybdate [cytosol] + Phosphate [cytosol] | several | 3.6.3.29 | modB [WP_036792847_1] and WP_045044815.1 and WP_080888819.1 | -
Nitrious oxide transport (diffusion) | Nitrous oxide [periplasm] ⇌ Nitrous oxide [cytosol] | several | - | none (spontaneous) | -
Sodium proton antiporter (H:NA is 2) (periplasm) | Sodium [cytosol] + 2 H+ [periplasm] → 2 H+ [cytosol] + Sodium [periplasm] | several | - | WP_045042258.1 | -
Sodium transport out via proton antiport (cytoplasm to periplasm) | Sodium [cytosol] + H+ [periplasm] → H+ [cytosol] + Sodium [periplasm] | several | - | WP_045041889.1 or WP_045041944.1 or WP_045044093.1 or WP_045045086.1 | -
Ammonia reversible transport (periplasm) | Ammonium [periplasm] ⇌ Ammonium [cytosol] | several | - | none (spontaneous) | -
Nitrite transport in via proton symport, reversible (periplasm) | H+ [periplasm] + Nitrite [periplasm] ⇌ H+ [cytosol] + Nitrite [cytosol] | several | - | WP_045043909.1 | -
NO transport (diffusion) | Nitric oxide [periplasm] ⇌ Nitric oxide [cytosol] | several | - | none (spontaneous) | -
O2 transport via diffusion (periplasm) | O2 [periplasm] ⇌ O2 [cytosol] | several | - | none (spontaneous) | -
Phosphate transport via ABC system (uptake, periplasm) | ATP [cytosol] + H2O [cytosol] + Phosphate [periplasm] → ADP [cytosol] + H+ [cytosol] + 2 Phosphate [cytosol] | several | 3.6.3.27 | WP_036795871.1 and WP_045045511.1 and WP_045045512.1 and WP_045045522.1 | -
Salmochelin S4 Fe III transport via ABC system periplasm | ATP [cytosol] + H2O [cytosol] + Salmochelin-S4-Fe-III [periplasm] → ADP [cytosol] + H+ [cytosol] + Phosphate [cytosol] + Salmochelin-S4-Fe-III [cytosol] | several | - | - | -
Salmochelin S4 Fe III reduction Fe III unloading | Reduced riboflavin + 2 Salmochelin-S4-Fe-III → 2 Fe2+ + 2 H+ + Riboflavin + 2 Salmochelin-S4 | cytosol | - | - | -
Salmochelin S4 transport secretion periplasm | H+ [periplasm] + Salmochelin-S4 [periplasm] → H+ [cytosol] + Salmochelin-S4 [extracellular space] | several | - | - | -
Sulfate transport in via proton symport (periplasm to cytoplasm) | H+ [periplasm] + Sulfate [periplasm] → H+ [cytosol] + Sulfate [cytosol] | several | - | WP_080895462.1 | -
Sulfate transport via ABC system (periplasm) | ATP [cytosol] + H2O [cytosol] + Sulfate [periplasm] → ADP [cytosol] + H+ [cytosol] + Phosphate [cytosol] + Sulfate [cytosol] | several | 3.6.3.25 | modB [WP_036792847_1] and WP_045044815.1 and WP_080888819.1 | -
Cadmium (Cd+2) ABC transporter (periplasm) | ATP [cytosol] + Cadmium [cytosol] + H2O [cytosol] → ADP [cytosol] + H+ [cytosol] + Phosphate [cytosol] + Cadmium [periplasm] | several | 3.6.3.46 | WP_045043533.1 | -
Cadmium (+2) transport in via permease (no H+) | Cadmium [periplasm] → Cadmium [cytosol] | several | - | - | -
Cadmium (Cd+2) transport out via proton antiport (periplasm) | Cadmium [cytosol] + H+ [periplasm] → H+ [cytosol] + Cadmium [periplasm] | several | - | WP_045044849.1 | -
Cobalt (Co+2) ABC transporter (periplasm) | ATP [cytosol] + Co2+ [cytosol] + H2O [cytosol] → ADP [cytosol] + H+ [cytosol] + Phosphate [cytosol] + Co2+ [periplasm] | several | - | WP_045043533.1 | -
Cobalt transport in via permease (no H+) | Co2+ [periplasm] → Co2+ [cytosol] | several | - | WP_045041440.1 | -
Cobalt (Co+2) transport out via proton antiport (periplasm) | Co2+ [cytosol] + H+ [periplasm] → H+ [cytosol] + Co2+ [periplasm] | several | - | WP_045044849.1 | -
Potassium ABC transporter (periplasm) | ATP [cytosol] + H2O [cytosol] + Potassium [periplasm] → ADP [cytosol] + H+ [cytosol] + Potassium [cytosol] + Phosphate [cytosol] | several | 3.6.3.12 | WP_045045232.1 and WP_045045233.1 and WP_080895410.1 | -
Potassium transport out via proton antiport (periplasm) | Potassium [cytosol] + H+ [periplasm] → H+ [cytosol] + Potassium [periplasm] | several | - | PPBDW_RS20820 [WP_036792345_1] or WP_045041889.1 or WP_045041944.1 or WP_045044093.1 or WP_045044312.1 | -
Potassium transport in via proton symport (periplasm) | H+ [periplasm] + Potassium [periplasm] → H+ [cytosol] + Potassium [cytosol] | several | - | trkA [WP_036789046_1] or kch [WP_036793342_1] or WP_045042877.1 or (trkA [WP_036789046_1] and PPBDW_RS00555 [WP_036789143_1]) or (trkA [WP_036789046_1] and PPBDW_RS10280 [WP_036795296_1]) or (trkA [WP_036789046_1] and PPBDW_RS00555 [WP_036789143_1] and PPBDW_RS10280 [WP_036795296_1]) | -
Manganese (Mn+2) transport out via proton antiport (periplasm) | Mn2+ [cytosol] + H+ [periplasm] → H+ [cytosol] + Mn2+ [periplasm] | several | - | WP_045044849.1 | -
Manganese Mn2 transport via ABC system periplasm | ATP [cytosol] + H2O [cytosol] + Mn2+ [periplasm] → ADP [cytosol] + H+ [cytosol] + Mn2+ [cytosol] + Phosphate [cytosol] | several | 3.6.3.35 | WP_045041276.1 and WP_045044736.1 and WP_045044737.1 and WP_080888808.1 | -
Nickle (Ni+2) ABC transporter (periplasm) | ATP [cytosol] + H2O [cytosol] + Nickel [cytosol] → ADP [cytosol] + H+ [cytosol] + Phosphate [cytosol] + Nickel [periplasm] | several | 3.6.3.24 | WP_045043533.1 | -
Nickel (+2) transport in via permease (no H+) | Nickel [periplasm] → Nickel [cytosol] | several | - | WP_045041440.1 | -
Nickle (Ni+2) transport out via proton antiport (periplasm) | Nickel [cytosol] + H+ [periplasm] → H+ [cytosol] + Nickel [periplasm] | several | - | WP_045044849.1 | -
Nickel transport via ABC system (uptake, periplasm) | ATP [cytosol] + H2O [cytosol] + Nickel [periplasm] → ADP [cytosol] + H+ [cytosol] + Nickel [cytosol] + Phosphate [cytosol] | several | 3.6.3.24 | WP_045045245.1 | -
Zinc (Zn+2) ABC transporter, efflux (periplasm) | ATP [cytosol] + H2O [cytosol] + Zinc [cytosol] → ADP [cytosol] + H+ [cytosol] + Phosphate [cytosol] + Zinc [periplasm] | several | 3.6.3.5 | WP_045043533.1 | -
Zinc (Zn+2) transport via ABC system (periplasm) | ATP [cytosol] + H2O [cytosol] + Zinc [periplasm] → ADP [cytosol] + H+ [cytosol] + Phosphate [cytosol] + Zinc [cytosol] | several | 3.6.3.5 | znuB [WP_036795495_1] and WP_045041677.1 and WP_052671539.1 | -
Zinc (Zn+2) transport out via proton antiport (periplasm) | Zinc [cytosol] + H+ [periplasm] → H+ [cytosol] + Zinc [periplasm] | several | - | WP_045044849.1 | -

Genes: WP_045043795.1, WP_045042553.1, WP_045043533.1, WP_045044849.1, WP_036796060.1, WP_045041440.1, WP_045044869.1, WP_045045357.1, PPBDW_RS18170, WP_045045302.1, WP_045044842.1, PPBDW_RS02425, PPBDW_RS02430, WP_045044923.1, WP_045041796.1, WP_045045798.1, WP_045045232.1, WP_045045233.1, WP_080895410.1, trkA, kch, WP_045042877.1, PPBDW_RS00555, PPBDW_RS10280, PPBDW_RS20820, WP_045041889.1, WP_045041944.1, WP_045044093.1, WP_045044312.1, WP_045045245.1, WP_045041276.1, WP_045044736.1, WP_045044737.1, WP_080888808.1, modB, WP_045044815.1, WP_080888819.1, WP_045042258.1, WP_045045086.1, WP_045043909.1, WP_036795871.1, WP_045045511.1, WP_045045512.1, WP_045045522.1, WP_080895462.1, znuB, WP_045041677.1, WP_052671539.1

Subsystem: Inorganic Ion Transport and Metabolism